One subsystem of EMBL GEMs Mycobacterium mageritense DSM 44476 CIP 104973, a genome-scale metabolic model of Mycobacterium mageritense DSM 44476 CIP 104973: 15 reactions and 23 genes.
The model file names no subsystems; reactions are grouped by the subsystem or pathway that their identifiers have in BiGG, VMH, KEGG or MetaCyc, so a group may be only a fragment of its pathway.

- Acetate + ATP <-> Acetyl phosphate + ADP in the cytosol. Acetate kinase (EC 2.7.2.15), encoded by WP_036429868.1.
- Acetyl-CoA + Phosphate <-> Acetyl phosphate + Coenzyme A in the cytosol. Phosphotransacetylase (EC 2.3.1.8), encoded by WP_036429871.1.
- Acetate + ATP + Coenzyme A -> Acetyl-CoA + AMP + Diphosphate in the cytosol. Acetyl-CoA synthetase (EC 6.2.1.1), encoded by WP_036431856.1 or WP_036435384.1.
- Acetaldehyde + Coenzyme A + Nicotinamide adenine dinucleotide <-> Acetyl-CoA + H+ + Nicotinamide adenine dinucleotide - reduced in the cytosol. Acetaldehyde dehydrogenase (acetylating) (EC 1.2.1.10), encoded by WP_036430083.1 or WP_036432638.1.
- Acetyl-CoA + 2 H+ + 2 Nicotinamide adenine dinucleotide - reduced -> Coenzyme A + Ethanol + 2 Nicotinamide adenine dinucleotide in the cytosol. Acetaldehyde dehydrogenase, encoded by WP_036432638.1.
- Ethanol + Nicotinamide adenine dinucleotide <-> Acetaldehyde + H+ + Nicotinamide adenine dinucleotide - reduced in the cytosol. Alcohol dehydrogenase (ethanol) (EC 1.1.1.71), encoded by WP_036428221.1 or WP_036432239.1 or WP_036432638.1 or WP_036432970.1 or WP_036433092.1 or WP_036435285.1 or WP_036440729.1 or WP_036442870.1 or WP_051578905.1.
- Acetaldehyde + H+ + Nicotinamide adenine dinucleotide - reduced -> Ethanol + Nicotinamide adenine dinucleotide in the cytosol. Alcohol dehydrogenase  reverse rxn  acetaldehyde   ethanol (EC 1.1.1.71), encoded by WP_036432638.1 or WP_036433092.1 or WP_036440729.1 or WP_036442870.1.
- Flavin adenine dinucleotide oxidized + L-Malate -> Flavin adenine dinucleotide reduced + Oxaloacetate in the cytosol. (S)-Malate:(acceptor) oxidoreductase (EC 1.1.5.4), encoded by WP_036436882.1.
- H+ + Oxaloacetate -> CO2 + Pyruvate in the cytosol. Oxaloacetate decarboxylase (EC 4.1.1.3), encoded by WP_029373615.1 or WP_036432683.1.
- D-Lactate + Nicotinamide adenine dinucleotide <-> H+ + Nicotinamide adenine dinucleotide - reduced + Pyruvate in the cytosol. D-lactate dehydrogenase (EC 1.1.1.28), no gene assigned.
- Coenzyme A + H+ + Pyruvate + Flavodoxin (oxidized) - obsolete -> Acetyl-CoA + CO2 + Flavodoxin (reduced) - obsolete in the cytosol. Pyruvate flavodoxin oxidoreductase (EC 1.2.7.-, 1.2.7.1), encoded by WP_036428243.1 and WP_036433691.1.
- H+ + H2O + 1.5 O2 + Phosphate + Pyruvate -> Acetyl phosphate + CO2 + 2 Hydrogen peroxide in the cytosol. Pyruvate Oxidase (2), encoded by WP_036428478.1.
- H+ + Pyruvate -> Acetaldehyde + CO2 in the cytosol. Pyruvate decarboxylase (EC 4.1.1.1), encoded by WP_036432292.1.
- Reduced glutathione + D-Lactaldehyde + Nicotinamide adenine dinucleotide <-> H+ + (R)-S-Lactoylglutathione + Nicotinamide adenine dinucleotide - reduced in the cytosol. D-Lactaldehyde NAD+ oxidoreductase (glutathione-formylating), encoded by WP_036429942.1 or WP_036432970.1.
- L-Lactate + 2 Ferricytochrome c -> Pyruvate + 2 Ferrocytochrome c C42H53FeN8O6S2 in the cytosol. L LACD, encoded by WP_036429144.1.

Subsystem: Pyruvate metabolism